A KEGG organism pathway
Organism: Flavobacterium sediminilitoris (Prokaryotes > Bacteria > Bacteroidota > Flavobacterium)
Derived from the reference map by orthology, which does not show that the pathway is active here.

[Reactions]
- 3-[(3aS,4S,5R,7aS)-5-Hydroxy-7a-methyl-1-oxooctahydro-1H-inden-4-yl]-3-oxopropanoyl-CoA => Acetyl-CoA + (3aS,4S,5R,7aS)-5-Hydroxy-7a-methyl-1-oxooctahydro-1H-indene-4-carboxyl-CoA. 3-[(3aS,4S,5R,7aS)-5-Hydroxy-7a-methyl-1-oxooctahydro-1H-inden-4-yl]-3-oxopropanoyl-CoA + CoA <=> (3aS,4S,5R,7aS)-5-Hydroxy-7a-methyl-1-oxooctahydro-1H-indene-4-carboxyl-CoA + Acetyl-CoA (R13479, EC 2.3.1.16). Catalysed by acetyl-CoA acyltransferase: LXD69_12905.
- 9-Carboxy-6-methyl-3,7-dioxononanoyl-CoA => Acetyl-CoA + 7-Carboxy-4-methyl-5-oxoheptanoyl-CoA. 9-Carboxy-6-methyl-3,7-dioxononanoyl-CoA + CoA <=> 7-Carboxy-4-methyl-5-oxoheptanoyl-CoA + Acetyl-CoA (R13483, EC 2.3.1.16). Catalysed by acetyl-CoA acyltransferase: LXD69_12905.
- 3,24-Dioxocholest-4-en-26-oyl-CoA => Propanoyl-CoA + 3-Oxochol-4-en-24-oyl-CoA. 3,24-Dioxocholest-4-en-26-oyl-CoA + CoA <=> 3-Oxochol-4-en-24-oyl-CoA + Propanoyl-CoA (R13467, EC 2.3.1.16). Catalysed by acetyl-CoA acyltransferase: LXD69_12905.
- 3,22-Dioxochol-4-en-24-oyl-CoA => Acetyl-CoA + 3-Oxopregnene-20-carboxyl-CoA. 3,22-Dioxochol-4-en-24-oyl-CoA + CoA <=> 3-Oxopregnene-20-carboxyl-CoA + Acetyl-CoA (R13471, EC 2.3.1.16). Catalysed by acetyl-CoA acyltransferase: LXD69_12905.

This pathway is Steroid degradation - Flavobacterium sediminilitoris.
KEGG pathway fsd00984
Class: Metabolism > Xenobiotics biodegradation and metabolism
